Organism: Dicentrarchus labrax. Proteins placed by automatic annotation (unreviewed entries).

Member: 4-hydroxybenzoate polyprenyltransferase (EC 2.5.1.39). Genes: COQ2 (A0A8C4I7I4)
  an all-trans-polyprenyl diphosphate + 4-hydroxybenzoate = a 4-hydroxy-3-(all-trans-polyprenyl)benzoate + diphosphate [RHEA:44504]
  all-trans-decaprenyl diphosphate + 4-hydroxybenzoate = 4-hydroxy-3-(all-trans-decaprenyl)benzoate + diphosphate [RHEA:44564]
  all-trans-nonaprenyl diphosphate + 4-hydroxybenzoate = 4-hydroxy-3-(all-trans-nonaprenyl)benzoate + diphosphate [RHEA:17709]
Member: 3-demethoxyubiquinol 3-hydroxylase (EC 1.14.99.60). Genes: COQ7 (A0A8C4HZ13)
  a 5-methoxy-2-methyl-3-(all-trans-polyprenyl)benzene-1,4-diol + AH2 + O2 = a 3-demethylubiquinol + A + H2O [RHEA:50908]
Member: 4-hydroxy-3-methoxy-5-polyprenylbenzoate decarboxylase (EC 4.1.1.130). Genes: COQ4 (A0A8C4DK90)
  a 4-hydroxy-3-methoxy-5-(all-trans-polyprenyl)benzoate + H(+) = a 2-methoxy-6-(all-trans-polyprenyl)phenol + CO2 [RHEA:81179]
Member: 2-methoxy-6-polyprenylphenol 4-hydroxylase (EC 1.14.15.46); 4-hydroxy-3-polyprenylbenzoate 5-hydroxylase (EC 1.14.15.45). Genes: COQ6 (A0A8C4F024)
  a 2-methoxy-6-(all-trans-polyprenyl)phenol + 2 reduced [2Fe-2S]-[ferredoxin] + O2 + 2 H(+) = a 2-methoxy-6-(all-trans-polyprenyl)benzene-1,4-diol + 2 oxidized [2Fe-2S]-[ferredoxin] + H2O [RHEA:81183]
  a 4-hydroxy-3-(all-trans-polyprenyl)benzoate + 2 reduced [2Fe-2S]-[ferredoxin] + O2 + 2 H(+) = a 3,4-dihydroxy-5-(all-trans-polyprenyl)benzoate + 2 oxidized [2Fe-2S]-[ferredoxin] + H2O [RHEA:81195]
Member: 4-hydroxy-3-polyprenylbenzoate 5-hydroxylase (EC 1.14.15.45); 2-methoxy-6-polyprenylphenol 4-hydroxylase (EC 1.14.15.46). Genes: COQ6 (A0A8C4F6L6)
  a 4-hydroxy-3-(all-trans-polyprenyl)benzoate + 2 reduced [2Fe-2S]-[ferredoxin] + O2 + 2 H(+) = a 3,4-dihydroxy-5-(all-trans-polyprenyl)benzoate + 2 oxidized [2Fe-2S]-[ferredoxin] + H2O [RHEA:81195]
  a 2-methoxy-6-(all-trans-polyprenyl)phenol + 2 reduced [2Fe-2S]-[ferredoxin] + O2 + 2 H(+) = a 2-methoxy-6-(all-trans-polyprenyl)benzene-1,4-diol + 2 oxidized [2Fe-2S]-[ferredoxin] + H2O [RHEA:81183]
Other members. Genes: coq8aa (A0A8C4E9I2), coq9 (A0A8C4GNW8)

Pathway: ubiquinone biosynthesis (cofactor biosynthesis) in Dicentrarchus labrax.
